KBase model GCF_000524555.1: Citrate cycle (TCA cycle)
Organism: Mesomycoplasma bovoculi M165/69
3 reactions.
The model file names no subsystems; reactions are grouped by the subsystem or pathway that their identifiers have in BiGG, VMH, KEGG or MetaCyc, so a group may be only a fragment of its pathway.

- L-Malate → H2O + Fumarate in the cytosol. (S)-malate hydro-lyase (fumarate-forming) (EC 4.2.1.2), no gene assigned.
- ATP + Pyruvate + H2CO3 → ADP + Phosphate + Oxaloacetate + H+ in the cytosol. Pyruvate:carbon-dioxide ligase (ADP-forming) (EC 6.4.1.1), no gene assigned.
- ADP + Phosphate + Acetyl-CoA + Oxaloacetate → ATP + CoA + Citrate in the cytosol. acetyl-CoA:oxaloacetate C-acetyltransferase [(pro-S)-carboxymethyl-forming, ADP-phosphorylating] (EC 2.3.3.8), no gene assigned.